Carbohydrate-active enzymes of one genome, by CAZy family (JGI protein ids).
Glycoside Hydrolases (GH) in 57 proteins; GlycosylTransferases (GT) in 60 proteins; Carbohydrate Esterases (CE) in 2 proteins; Auxiliary Activitys (AA) in 13 proteins; Carbohydrate-Binding Modules (CBM) in 8 proteins

GH3
  20581
  51975
  50499
  34029
  17868
  17197
GH5
  47016
  35720
  53310
  50402
GH13
  22720
GH13+GH133
  27083
GH15
  46040
GH16
  23292
  37597
  49534
  54041
GH17
  39281
  47743
  46571
  19972
  51560
  35861
GH18
  27570
  48052
GH18+CBM19
  21200
GH31
  25985
GH32
  14533
GH37
  21739
GH38
  36197
GH47
  55840
  36543
  48484
GH63
  57222
GH65
  14217
GH72
  49036
  27176
  49416
GH72+CBM43
  21265
GH76
  56934
  50474
  27080
  21732
  26708
  57068
GH78
  55744
GH81
  54142
  25481
  22981
  27575
GH125
  53911
GH132
  23154
  16935
GHnc
  38076
  21603
GT1
  46981
  25167
  21202
GT2
  56405
  19445
  21505
  22621
  25566
  14360
  56295
  21589
  14872
GT3
  17502
GT4
  46724
  51388
  36723
  46920
GT8
  49890
  35578
  50602
GT15
  20012
  34896
  25686
  27013
  53130
GT20
  54295
  36490
  53637
GT21
  50335
GT22
  21781
  54567
  54205
  23075
GT24
  54979
GT32
  35637
GT33
  47015
GT34
  35236
  54081
  53541
  45888
GT35
  35769
GT39
  23971
  53651
  56103
  15123
GT41
  27514
GT48
  54536
  15167
GT50
  27501
GT57
  51293
  20450
GT58
  45970
GT59
  50608
GT62
  51903
  45934
  37207
GT66
  52067
GT71
  26816
GT76
  57358
GTnc
  47369
CE4
  19025
CE9
  14421
AA1
  36804
  39576
  20195
AA2
  56365
  20278
  19348
AA3
  25888
AA6
  50253
  24863
  46342
  49846
  14321
  23409
CBM18+GH16
  38587
CBM21
  25871
CBM48
  15827
  48061
  54496
  35698

This is Yarrowia lipolytica NRRL Y-64008 v1.0 (YarliY64008_1).